One subsystem of 2815358.3 (emmamglass/ProbioticsAndWomensHealth), a genome-scale metabolic model of Leclercia pneumoniae: 3 reactions and 4 genes.
The model file names no subsystems; reactions are grouped by the subsystem or pathway that their identifiers have in BiGG, VMH, KEGG or MetaCyc, so a group may be only a fragment of its pathway.
The model names genes by KEGG entries, such as ern:BFV67_03075. These are probably homologs, not this organism's own genes.

1. ATP:lipoate adenylyltransferase, EC 2.7.7.63
   (R)-Lipoic acid + ATP -> PPi + Lipoyl-AMP  (cytosol)
   Genes: ern:BFV67_03075 or ece:Z5988

2. rxn07585, EC 2.7.7.63
   Lipoyl-AMP + Apoprotein <-> Protein N6-(lipoyl)lysine + AMP + 2 H+  (cytosol)
   Genes: ern:BFV67_03075 or ece:Z5988

3. octanoyl-[acp]:protein N6-octanoyltransferase, EC 2.3.1.181
   Apoprotein + Octanoyl-ACP <-> Protein N6-(octanoyl)lysine + H+ + ACP  (cytosol)
   Genes: lax:APT61_16440 or bdo:EL88_08185

Subsystem: Lipoic acid metabolism